MapMan bin: RNA processing > organelle machinery > RNA modification > tRNA modification > MnmA pathway > tRNA thiouridylase
Species: Triticum aestivum
Database: MapMan bin assignment (PLAZA 5.0)
Identifier: 16.11.3.1.1.1
Parent bin: RNA processing > organelle machinery > RNA modification > tRNA modification > MnmA pathway

Genes assigned to this bin (3):
- LOC123084748 (tRNA-specific 2-thiouridylase MnmA)
- LOC123093333 (tRNA-specific 2-thiouridylase MnmA)
- LOC123098615 (tRNA-specific 2-thiouridylase MnmA)
